One subsystem of EMBL GEMs Sulfurospirillum multivorans DSM 12446, a genome-scale metabolic model of Sulfurospirillum multivorans DSM 12446: 3 reactions and 5 genes.
The model file names no subsystems; reactions are grouped by the subsystem or pathway that their identifiers have in BiGG, VMH, KEGG or MetaCyc, so a group may be only a fragment of its pathway.

reaction | equation | compartment | EC | gene rule | PMID
Pyruvate carboxylase | ATP + Bicarbonate + Pyruvate → ADP + H+ + Oxaloacetate + Phosphate | cytosol | 6.4.1.1 | WP_025345660.1 | -
FRD5 | Fumarate + Menaquinol 6 → Succinate + Menaquinone 6 | cytosol | 1.3.99.1 | WP_025343735.1 and WP_025343736.1 and WP_025343737.1 | -
MDH4 | L-Malate + Menaquinone 6 → Oxaloacetate + Menaquinol 6 | cytosol | 1.1.99.16 | WP_025343844.1 | -

Genes: WP_025343735.1, WP_025343736.1, WP_025343737.1, WP_025343844.1, WP_025345660.1

Subsystem: TCA cycle